One subsystem of AGORA2 Acinetobacter radioresistens WC A 157, a genome-scale metabolic model of Acinetobacter radioresistens WC A 157, version 2.01: 9 reactions and 8 genes.

1. Ferrochelatase, Cytosol
   Fe2+ + Protoporphyrin => 2 H+ + Protoheme  (cytosol)
   Genes: ACINWCA157_RS02945

2. Heme O synthase, EC 2.5.1.-
   Farnesyl diphosphate + H2O + Protoheme => Heme O + Diphosphate  (cytosol)
   Genes: ACINWCA157_RS00375

3. glutamate-1-semialdehyde aminotransferase, EC 5.4.3.8
   L-Glutamate 1-semialdehyde <=> 5-Amino-4-oxopentanoate  (cytosol)
   Genes: ACINWCA157_RS05225

4. Porphobilinogen Synthase, EC 4.2.1.24
   2 5-Amino-4-oxopentanoate => 2 H2O + H+ + Porphobilinogen  (cytosol)
   Genes: ACINWCA157_RS08860

5. Hydroxymethylbilane Synthase, EC 2.5.1.61, 4.3.1.8
   H2O + 4 Porphobilinogen => Hydroxymethylbilane + 4 Ammonium  (cytosol)
   Genes: ACINWCA157_RS03485

6. Uroporphyrinogen-Iii Synthase, EC 4.2.1.75
   Hydroxymethylbilane => H2O + Uroporphyrinogen III  (cytosol)
   Genes: ACINWCA157_RS03480

7. Uroporphyrinogen Decarboxylase (Uroporphyrinogen Iii), EC 4.1.1.37
   4 H+ + Uroporphyrinogen III => 4 CO2 + Coproporphyrinogen III  (cytosol)
   Genes: ACINWCA157_RS04995

8. Coproporphyrinogen Oxidase (O2 Required), EC 1.3.3.3
   Coproporphyrinogen III + 2 H+ + O2 => 2 CO2 + 2 H2O + Protoporphyrinogen IX  (cytosol)
   Genes: ACINWCA157_RS13455

9. uroporphyrinogen decarboxylase (uroporphyrinogen I), EC 4.1.1.37
   UroporphyrinogenI + 4 H+ => 4 CO2 + Coproporphyrinogen I  (cytosol)
   Genes: ACINWCA157_RS04995

Genes: ACINWCA157_RS13455, ACINWCA157_RS02945, ACINWCA157_RS05225, ACINWCA157_RS00375, ACINWCA157_RS03485, ACINWCA157_RS08860, ACINWCA157_RS03480, ACINWCA157_RS04995

Subsystem: Heme synthesis